Isopentenyl diphosphate biosynthesis via DXP pathway in Vespertiliibacter pulmonis

Class: Isoprenoid biosynthesis. Proteins placed by automatic annotation (unreviewed entries).

Sub-pathway: isopentenyl diphosphate from 1-deoxy-D-xylulose 5-phosphate
Step 1 of 6: 1-deoxy-D-xylulose-5-phosphate reductoisomerase (EC 1.1.1.267). Genes: dxr (EDC46_0002, A0A3N4VWM2)
  2-C-methyl-D-erythritol 4-phosphate + NADP(+) = 1-deoxy-D-xylulose 5-phosphate + NADPH + H(+) [RHEA:13717]
Step 2 of 6: 2-C-methyl-D-erythritol 4-phosphate cytidylyltransferase (EC 2.7.7.60). Genes: ispD (EDC46_0320, A0A3N4VS57)
  2-C-methyl-D-erythritol 4-phosphate + CTP + H(+) = 4-CDP-2-C-methyl-D-erythritol + diphosphate [RHEA:13429]
Step 3 of 6: 4-(cytidine 5'-diphospho)-2-C-methyl-D-erythritol kinase (EC 2.7.1.148). Genes: ispE (EDC46_0349, A0A3N4W0T4)
  4-CDP-2-C-methyl-D-erythritol + ATP = 4-CDP-2-C-methyl-D-erythritol 2-phosphate + ADP + H(+) [RHEA:18437]
Step 4 of 6: 2-C-methyl-D-erythritol 2,4-cyclodiphosphate synthase (EC 4.6.1.12). Genes: ispF (EDC46_0321, A0A3N4VWY3)
  4-CDP-2-C-methyl-D-erythritol 2-phosphate = 2-C-methyl-D-erythritol 2,4-cyclic diphosphate + CMP [RHEA:23864]
Step 5 of 6: (E)-4-hydroxy-3-methylbut-2-enyl-diphosphate synthase (flavodoxin) (EC 1.17.7.3). Genes: ispG (EDC46_0889, A0A3N4VLD7)
  (2E)-4-hydroxy-3-methylbut-2-enyl diphosphate + oxidized [flavodoxin] + H2O + 2 H(+) = 2-C-methyl-D-erythritol 2,4-cyclic diphosphate + reduced [flavodoxin] [RHEA:43604]
Step 6 of 6: 4-hydroxy-3-methylbut-2-enyl diphosphate reductase (EC 1.17.7.4). Genes: ispH (EDC46_1200, A0A3N4W248)
  isopentenyl diphosphate + 2 oxidized [2Fe-2S]-[ferredoxin] + H2O = (2E)-4-hydroxy-3-methylbut-2-enyl diphosphate + 2 reduced [2Fe-2S]-[ferredoxin] + 2 H(+) [RHEA:24488]
  dimethylallyl diphosphate + 2 oxidized [2Fe-2S]-[ferredoxin] + H2O = (2E)-4-hydroxy-3-methylbut-2-enyl diphosphate + 2 reduced [2Fe-2S]-[ferredoxin] + 2 H(+) [RHEA:24825]
